A KEGG organism pathway
Organism: Streptomyces mobaraensis (Prokaryotes > Bacteria > Actinomycetota > Streptomyces)
Derived from the reference map by orthology, which does not show that the pathway is active here.
Only part of this genome's gene assignments is listed here.

## Reaction sequence 1
1. Pyruvate => (S)-2-Acetolactate. (S)-2-Acetolactate + CO2 <=> 2 Pyruvate (R00226, EC 2.2.1.6). Catalysed by acetolactate synthase I/II/III large subunit: J7W19_17095, J7W19_23015; acetolactate synthase I/III small subunit: ilvN (J7W19_23020).
2. (S)-2-Acetolactate <=> 3-Hydroxy-3-methyl-2-oxobutanoic acid (R05071, EC 1.1.1.86). Catalysed by ketol-acid reductoisomerase: ilvC (J7W19_23025), J7W19_30320.
3. 3-Hydroxy-3-methyl-2-oxobutanoic acid <=> (R)-2,3-Dihydroxy-3-methylbutanoate. (R)-2,3-Dihydroxy-3-methylbutanoate + NADP+ <=> 3-Hydroxy-3-methyl-2-oxobutanoic acid + NADPH + H+ (R04440, EC 1.1.1.86). Catalysed by ketol-acid reductoisomerase: ilvC, J7W19_30320.
* Alternative to steps 2-3: (S)-2-Acetolactate => (R)-2,3-Dihydroxy-3-methylbutanoate. (R)-2,3-Dihydroxy-3-methylbutanoate + NADP+ <=> (S)-2-Acetolactate + NADPH + H+ (R04439, EC 1.1.1.86). Catalysed by ketol-acid reductoisomerase: ilvC, J7W19_30320.
4. (R)-2,3-Dihydroxy-3-methylbutanoate => 3-Methyl-2-oxobutanoic acid. (R)-2,3-Dihydroxy-3-methylbutanoate <=> 3-Methyl-2-oxobutanoic acid + H2O (R04441, EC 4.2.1.9). Catalysed by dihydroxy-acid dehydratase: ilvD (J7W19_18250).
5. 3-Methyl-2-oxobutanoic acid => L-Valine. L-Valine + 2-Oxoglutarate <=> 3-Methyl-2-oxobutanoic acid + L-Glutamate (R01214, EC 2.6.1.42). Catalysed by branched-chain amino acid aminotransferase: J7W19_01950, J7W19_05225, J7W19_23155.
6. New starting compound: 2-Oxobutanoate => (S)-2-Aceto-2-hydroxybutanoate. Pyruvate + 2-Oxobutanoate <=> (S)-2-Aceto-2-hydroxybutanoate + CO2 (R08648, EC 2.2.1.6). Catalysed by acetolactate synthase I/II/III large subunit: J7W19_17095, J7W19_23015; acetolactate synthase I/III small subunit: ilvN.
7. (S)-2-Aceto-2-hydroxybutanoate <=> (R)-3-Hydroxy-3-methyl-2-oxopentanoate (R05069, EC 1.1.1.86). Catalysed by ketol-acid reductoisomerase: ilvC, J7W19_30320.
8. (R)-3-Hydroxy-3-methyl-2-oxopentanoate <=> (R)-2,3-Dihydroxy-3-methylpentanoate. (R)-2,3-Dihydroxy-3-methylpentanoate + NADP+ <=> (R)-3-Hydroxy-3-methyl-2-oxopentanoate + NADPH + H+ (R05068, EC 1.1.1.86). Catalysed by ketol-acid reductoisomerase: ilvC, J7W19_30320.
9. (R)-2,3-Dihydroxy-3-methylpentanoate => (S)-3-Methyl-2-oxopentanoic acid. (R)-2,3-Dihydroxy-3-methylpentanoate <=> (S)-3-Methyl-2-oxopentanoic acid + H2O (R05070, EC 4.2.1.9). Catalysed by dihydroxy-acid dehydratase: ilvD.
10. (S)-3-Methyl-2-oxopentanoic acid => L-Isoleucine. L-Isoleucine + 2-Oxoglutarate <=> (S)-3-Methyl-2-oxopentanoic acid + L-Glutamate (R02199, EC 2.6.1.42). Catalysed by branched-chain amino acid aminotransferase: J7W19_01950, J7W19_05225, J7W19_23155.

## Reaction sequence 2
1. 3-Methyl-2-oxobutanoic acid + Acetyl-CoA => alpha-Isopropylmalate. alpha-Isopropylmalate + CoA <=> Acetyl-CoA + 3-Methyl-2-oxobutanoic acid + H2O (R01213, EC 2.3.3.13). Catalysed by 2-isopropylmalate synthase: leuA (J7W19_10230), cimA (J7W19_23180).
2. alpha-Isopropylmalate <=> (2R,3S)-3-Isopropylmalate. alpha-Isopropylmalate <=> 2-Isopropylmaleate + H2O (R03968, EC 4.2.1.33). Catalysed by 3-isopropylmalate/(R)-2-methylmalate dehydratase large subunit: leuC (J7W19_23315), J7W19_27545; 3-isopropylmalate/(R)-2-methylmalate dehydratase small subunit: leuD (J7W19_23320), J7W19_27560. Then: (2R,3S)-3-Isopropylmalate <=> 2-Isopropylmaleate + H2O (R04001, EC 4.2.1.33). Catalysed by 3-isopropylmalate/(R)-2-methylmalate dehydratase large subunit: leuC, J7W19_27545; 3-isopropylmalate/(R)-2-methylmalate dehydratase small subunit: leuD, J7W19_27560.
3. (2R,3S)-3-Isopropylmalate => 4-Methyl-2-oxopentanoate. (2R,3S)-3-Isopropylmalate + NAD+ <=> (2S)-2-Isopropyl-3-oxosuccinate + NADH + H+ (R04426, EC 1.1.1.85). Catalysed by 3-isopropylmalate dehydrogenase: J7W19_23150, J7W19_27550. Then: 4-Methyl-2-oxopentanoate + CO2 <=> (2S)-2-Isopropyl-3-oxosuccinate (R01652). Non-enzymatic.

## Reaction sequence 3 (genes listed for only part of it)
1. Pyruvate => (R)-2-Methylmalate. Reaction R07399.
2. (R)-2-Methylmalate => 2-Methylmaleate. (R)-2-Methylmalate <=> 2-Methylmaleate + H2O (R03896, EC 4.2.1.35). Catalysed by 3-isopropylmalate/(R)-2-methylmalate dehydratase large subunit: leuC, J7W19_27545; 3-isopropylmalate/(R)-2-methylmalate dehydratase small subunit: leuD, J7W19_27560.
3. 2-Methylmaleate => D-erythro-3-Methylmalate. 2-Methylmaleate + H2O <=> D-erythro-3-Methylmalate (R03898, EC 4.2.1.35). Catalysed by 3-isopropylmalate/(R)-2-methylmalate dehydratase large subunit: leuC, J7W19_27545; 3-isopropylmalate/(R)-2-methylmalate dehydratase small subunit: leuD, J7W19_27560.
4. D-erythro-3-Methylmalate => 2-Oxobutanoate. 2-Oxobutanoate + CO2 + NADH + H+ <=> D-erythro-3-Methylmalate + NAD+ (R00994, EC 1.1.1.85). Catalysed by 3-isopropylmalate dehydrogenase: J7W19_23150, J7W19_27550.

## Further reactions
* L-Threonine => 2-Oxobutanoate. L-Threonine <=> 2-Oxobutanoate + Ammonia (R00996, EC 4.3.1.19). Catalysed by threonine dehydratase: J7W19_11160, J7W19_20465.
* 3-Methyl-2-oxobutanoic acid <=> L-Valine. L-Valine + Pyruvate <=> 3-Methyl-2-oxobutanoic acid + L-Alanine (R01215, EC 2.6.1.66). Catalysed by alanine-synthesizing transaminase: J7W19_20535.
* L-Leucine <=> 4-Methyl-2-oxopentanoate. L-Leucine + 2-Oxoglutarate <=> 4-Methyl-2-oxopentanoate + L-Glutamate (R01090, EC 2.6.1.42). Catalysed by branched-chain amino acid aminotransferase: J7W19_01950, J7W19_05225, J7W19_23155.

This pathway is Valine, leucine and isoleucine biosynthesis - Streptomyces mobaraensis.
KEGG pathway smob00290
Class: Metabolism > Amino acid metabolism

## Modules complete in this genome
* Valine/isoleucine biosynthesis, pyruvate => valine / 2-oxobutanoate => isoleucine (M00019)
* Isoleucine biosynthesis, threonine => 2-oxobutanoate => isoleucine (M00570)
* Leucine biosynthesis, 2-oxoisovalerate => 2-oxoisocaproate (M00432)
